# Glycerolipid metabolism - Halocella sp. SP3-1
KEGG pathway hals00561
Organism: Halocella sp. SP3-1 (Prokaryotes > Bacteria > Clostridia > Halocella)
Derived from the reference map by orthology, which does not show that the pathway is active here.
Class: Metabolism > Lipid metabolism

## Reactions
- 1-Acyl-sn-glycerol 3-phosphate => Phosphatidate. Phosphatidate + CoA <=> 1-Acyl-sn-glycerol 3-phosphate + Acyl-CoA (R02241, EC 2.3.1.51). Catalysed by 1-acyl-sn-glycerol-3-phosphate acyltransferase: D7D81_12495.
- Glycerol => sn-Glycerol 3-phosphate. ATP + Glycerol <=> ADP + sn-Glycerol 3-phosphate (R00847, EC 2.7.1.30). Catalysed by glycerol kinase: glpK (D7D81_09425), glpK (D7D81_15170).
- Acyl phosphate + sn-Glycerol 3-phosphate => 1-Acyl-sn-glycerol 3-phosphate. Acyl phosphate + sn-Glycerol 3-phosphate <=> 1-Acyl-sn-glycerol 3-phosphate + Orthophosphate (R12241, EC 2.3.1.275). Catalysed by acyl phosphate:glycerol-3-phosphate acyltransferase: plsY (D7D81_12545).
- 1,2-Diacyl-sn-glycerol => Phosphatidate. ATP + 1,2-Diacyl-sn-glycerol <=> ADP + Phosphatidate (R02240, EC 2.7.1.107). Catalysed by diacylglycerol kinase (ATP): D7D81_10680.
- Digalactosyl-diacylglycerol => 1,2-Diacyl-3-beta-D-galactosyl-sn-glycerol. Digalactosyl-diacylglycerol + H2O <=> 1,2-Diacyl-3-beta-D-galactosyl-sn-glycerol + D-Galactose (R04470, EC 3.2.1.22). Catalysed by alpha-galactosidase: D7D81_09480.
- 1,2-Diacyl-sn-glycerol => 1,2-Diacyl-3-alpha-D-glucosyl-sn-glycerol. UDP-glucose + 1,2-Diacyl-sn-glycerol <=> UDP + 1,2-Diacyl-3-alpha-D-glucosyl-sn-glycerol (R10850, EC 2.4.1.337). Catalysed by 1,2-diacylglycerol 3-alpha-glucosyltransferase: D7D81_04965.
- Glycerol <=> Glycerone. Glycerol + NAD+ <=> Glycerone + NADH + H+ (R01034, EC 1.1.1.6). Catalysed by glycerol dehydrogenase: D7D81_01045.
- Glycerone => Glycerone phosphate. Phosphoenolpyruvate + Glycerone <=> Pyruvate + Glycerone phosphate (R01012, EC 2.7.1.121). Catalysed by phosphoenolpyruvate---glycerone phosphotransferase subunit DhaK: dhaK (D7D81_01040), dhaK (D7D81_01165), dhaK (D7D81_01185); phosphoenolpyruvate---glycerone phosphotransferase subunit DhaL: dhaL (D7D81_01035), dhaL (D7D81_01160), dhaL (D7D81_01180); phosphoenolpyruvate---glycerone phosphotransferase subunit DhaM: dhaM (D7D81_01175).
- D-Glycerate => 2-Phospho-D-glycerate. D-Glycerate + ATP <=> 2-Phospho-D-glycerate + ADP (R08572, EC 2.7.1.165). Catalysed by glycerate 2-kinase: D7D81_19425.
- Glycerol <=> D-Glyceraldehyde. Glycerol + NADP+ <=> D-Glyceraldehyde + NADPH + H+ (R01041, EC 1.1.1.2). Catalysed by alcohol dehydrogenase (NADP+): D7D81_01485.
